Mycolic acid biosynthesis in Paractinoplanes brasiliensis

Class: Lipid metabolism. Proteins placed by automatic annotation (unreviewed entries).

Member: enoyl-[acyl-carrier-protein] reductase (NADH) (EC 1.3.1.9). Genes: C8E87_1168 (A0A4R6JNR8)
  a 2,3-saturated acyl-[ACP] + NAD(+) = a (2E)-enoyl-[ACP] + NADH + H(+) [RHEA:10240]
